3',5'-cyclic AMP degradation in Poecilia mexicana

Class: Purine metabolism. Proteins placed by automatic annotation (unreviewed entries).

Sub-pathway: AMP from 3',5'-cyclic AMP
Step 1 of 1: 3',5'-cyclic-AMP phosphodiesterase (EC 3.1.4.53). Genes: ENSPMEG00000005167.1 (A0A3B3WMC0), ENSPMEG00000006908.1 (A0A3B3WS61), ENSPMEG00000007091.1 (A0A3B3WSA9), ENSPMEG00000007494.1 (A0A3B3WTD7), ENSPMEG00000008829.1 (A0A3B3WWM4), ENSPMEG00000013568.1 (A0A3B3X8T0), ENSPMEG00000010237.1 (A0A3B3YGJ3), ENSPMEG00000011561.1 (A0A3B3YIU7)
  3',5'-cyclic AMP + H2O = AMP + H(+) [RHEA:25277]

Not placed at a step:
Other members. Genes: ENSPMEG00000007804.1 (A0A3B3WU69), ENSPMEG00000011561.1 (A0A3B3YIY6)
